Pathway: Nicotinate and nicotinamide metabolism - Erwinia billingiae
KEGG pathway ebi00760
Organism: Erwinia billingiae (Prokaryotes > Bacteria > Enterobacteria > Erwinia)
Projected from a reference pathway through KEGG orthologs, so not all of it need apply to this organism.
Class: Metabolism > Metabolism of cofactors and vitamins

NAD biosynthesis, aspartate => quinolinate => NAD (module M00115, complete in this genome):
(1) L-Aspartate => Iminoaspartate. L-Aspartate + Oxygen <=> Iminoaspartate + Hydrogen peroxide (R00481, EC 1.4.3.16). Catalysed by L-aspartate oxidase: EbC_34200.
(2) Iminoaspartate => Quinolinate. Quinolinate + 2 H2O + Orthophosphate <=> Iminoaspartate + Glycerone phosphate (R04292, EC 2.5.1.72). Catalysed by quinolinate synthase: nadA (EbC_13150).
(3) Quinolinate => Nicotinate D-ribonucleotide. Nicotinate D-ribonucleotide + Diphosphate + CO2 <=> Quinolinate + 5-Phospho-alpha-D-ribose 1-diphosphate (R03348, EC 2.4.2.19). Catalysed by nicotinate-nucleotide pyrophosphorylase (carboxylating): nadC (EbC_07390).
(4) Nicotinate D-ribonucleotide <=> Deamino-NAD+. ATP + Nicotinate D-ribonucleotide <=> Diphosphate + Deamino-NAD+ (R03005, EC 2.7.7.1, 2.7.7.18). Catalysed by nicotinate-nucleotide adenylyltransferase: nadD (EbC_12510); HTH-type transcriptional regulator, transcriptional repressor of NAD biosynthesis genes: nadR (EbC_06160).
(5) Deamino-NAD+ => NAD+. ATP + Deamino-NAD+ + Ammonia <=> AMP + Diphosphate + NAD+ (R00189, EC 6.3.1.5). Catalysed by NAD+ synthase: nadE (EbC_18660).

Further reactions:
* Succinate semialdehyde => Succinate. Succinate semialdehyde + NAD+ + H2O <=> Succinate + NADH + H+ (R00713, EC 1.2.1.16, 1.2.1.24). Catalysed by succinate-semialdehyde dehydrogenase / glutarate-semialdehyde dehydrogenase: EbC_15560, EbC_28370, gabD (EbC_21340), EbC_40620; succinate-semialdehyde dehydrogenase: aldD (EbC_22560).
* Succinate semialdehyde => Succinate. Succinate semialdehyde + NADP+ + H2O <=> Succinate + NADPH + H+ (R00714, EC 1.2.1.16, 1.2.1.79). Catalysed by succinate-semialdehyde dehydrogenase / glutarate-semialdehyde dehydrogenase: EbC_15560, EbC_28370, gabD, EbC_40620; succinate-semialdehyde dehydrogenase: aldD.
* Nicotinate D-ribonucleotide <=> Nicotinate. Nicotinate D-ribonucleotide + Diphosphate + ADP + Orthophosphate <=> Nicotinate + 5-Phospho-alpha-D-ribose 1-diphosphate + ATP + H2O + H+ (R01724, EC 6.3.4.21). Catalysed by nicotinate phosphoribosyltransferase: pncB (EbC_15230).
* Nicotinate D-ribonucleotide => Nicotinate D-ribonucleoside. Nicotinate D-ribonucleotide + H2O <=> Nicotinate D-ribonucleoside + Orthophosphate (R03346, EC 3.1.3.5). Catalysed by 5'-nucleotidase: nagD (EbC_12670); 5'/3'-nucleotidase: surE (EbC_35250); 5'-nucleotidase / UDP-sugar diphosphatase: ushA (EbC_10580).
* Nicotinate D-ribonucleoside <=> Nicotinate. Nicotinate D-ribonucleoside + Orthophosphate <=> Nicotinate + alpha-D-Ribose 1-phosphate + H+ (R02295, EC 2.4.2.1). Catalysed by purine-nucleoside phosphorylase: deoD (EbC_06110).
* Deamino-NAD+ => Nicotinate D-ribonucleotide. Deamino-NAD+ + H2O <=> AMP + Nicotinate D-ribonucleotide (R03004, EC 3.6.1.22, 3.6.1.9). Catalysed by NAD+ diphosphatase: nudC (EbC_02690); nucleoside triphosphate diphosphatase: mazG (EbC_35460).
* Nicotinamide => Nicotinate. Nicotinamide + H2O <=> Nicotinate + Ammonia (R01268, EC 3.5.1.19). Catalysed by nicotinamidase/pyrazinamidase: pncA (EbC_24180).
* NAD+ => Nicotinamide D-ribonucleotide. NAD+ + H2O <=> AMP + Nicotinamide D-ribonucleotide (R00103, EC 3.6.1.22, 3.6.1.9). Catalysed by NAD+ diphosphatase: nudC; nucleoside triphosphate diphosphatase: mazG.
* Nicotinamide D-ribonucleotide <=> NAD+. ATP + Nicotinamide D-ribonucleotide <=> Diphosphate + NAD+ (R00137, EC 2.7.7.1, 2.7.7.18). Catalysed by nicotinate-nucleotide adenylyltransferase: nadD; HTH-type transcriptional regulator, transcriptional repressor of NAD biosynthesis genes: nadR.
* NAD+ => NADP+. ATP + NAD+ <=> ADP + NADP+ (R00104, EC 2.7.1.23). Catalysed by NAD+ kinase: ppnK (EbC_34260).
* NAD+ <=> NADP+. NADPH + NAD+ <=> NADP+ + NADH (R00112, EC 1.6.1.1). Catalysed by NAD(P) transhydrogenase: udhA (EbC_01750).
* NAD+ => Nicotinamide. NAD+ + Histone N6-acetyl-L-lysine + H2O <=> Nicotinamide + Histone-L-lysine + O-Acetyl-ADP-ribose + H+ (R10633, EC 2.3.1.286). Catalysed by NAD-dependent protein deacetylase/lipoamidase: npdA (EbC_16780).
* NAD+ => Nicotinamide. NAD+ + Protein N6-acetyl-L-lysine + H2O <=> Nicotinamide + Protein lysine + O-Acetyl-ADP-ribose + H+ (R10634, EC 2.3.1.286). Catalysed by NAD-dependent protein deacetylase/lipoamidase: npdA.
* NAD+ <=> NADP+. NADPH + NAD+ + H+ <=> NADP+ + NADH + H+ (R13176, EC 7.1.1.1). Catalysed by proton-translocating NAD(P)+ transhydrogenase subunit alpha: pntA (EbC_20030); proton-translocating NAD(P)+ transhydrogenase subunit beta: pntB (EbC_20040).
* Nicotinamide D-ribonucleotide <=> Nicotinamide. Nicotinamide D-ribonucleotide + Diphosphate <=> Nicotinamide + 5-Phospho-alpha-D-ribose 1-diphosphate (R01271, EC 2.4.2.12). Catalysed by nicotinamide phosphoribosyltransferase: EbC_41490.
* Nicotinamide D-ribonucleotide => Nicotinate D-ribonucleotide. Nicotinamide D-ribonucleotide + H2O <=> Nicotinate D-ribonucleotide + Ammonia (R02322, EC 3.5.1.42). Catalysed by nicotinamide-nucleotide amidase: cinA (EbC_34840).
* Nicotinamide D-ribonucleotide => Nicotinamide-beta-riboside. Nicotinamide D-ribonucleotide + H2O <=> Nicotinamide-beta-riboside + Orthophosphate (R02323, EC 3.1.3.5). Catalysed by 5'-nucleotidase: nagD; 5'/3'-nucleotidase: surE; 5'-nucleotidase / UDP-sugar diphosphatase: ushA.
* Nicotinamide-beta-riboside <=> Nicotinamide. Nicotinamide-beta-riboside + Orthophosphate <=> Nicotinamide + alpha-D-Ribose 1-phosphate (R02294, EC 2.4.2.1). Catalysed by purine-nucleoside phosphorylase: deoD.
* Nicotinamide-beta-riboside => Nicotinamide D-ribonucleotide. ATP + Nicotinamide-beta-riboside <=> ADP + Nicotinamide D-ribonucleotide (R02324, EC 2.7.1.22). Catalysed by HTH-type transcriptional regulator, transcriptional repressor of NAD biosynthesis genes: nadR.

Modules complete in this genome:
* NAD biosynthesis, aspartate => quinolinate => NAD (M00115)
